Glycolysis / Gluconeogenesis - Pelecanus crispus (Dalmatian pelican)
KEGG pathway pcri00010
Organism: Pelecanus crispus (Dalmatian pelican) (Eukaryotes > Animals > Birds > other Neoaves)
Derived from the reference map by orthology, which does not show that the pathway is active here.
Class: Metabolism > Carbohydrate metabolism

## Glycolysis (Embden-Meyerhof pathway), glucose => pyruvate (module M00001, complete in this genome)
(1) alpha-D-Glucose => alpha-D-Glucose 6-phosphate. ATP + alpha-D-Glucose <=> ADP + alpha-D-Glucose 6-phosphate (R01786, EC 2.7.1.1). Catalysed by hexokinase: HK2 (104023941), HK1 (104034122), HKDC1 (104035667). Alternatively: alpha-D-Glucose + ADP <=> alpha-D-Glucose 6-phosphate + AMP (R09085, EC 2.7.1.147). Catalysed by ADP-dependent glucokinase: ADPGK (104032841).
(2) alpha-D-Glucose 6-phosphate <=> D-Fructose 6-phosphate (R13199, EC 5.3.1.9). Catalysed by glucose-6-phosphate isomerase: GPI (104031260).
(3) D-Fructose 6-phosphate => D-Fructose 1,6-bisphosphate. ATP + D-Fructose 6-phosphate <=> ADP + D-Fructose 1,6-bisphosphate (R00756, EC 2.7.1.11). Catalysed by 6-phosphofructokinase 1: PFKP (104024334), PFKL (104029839).
(4) D-Fructose 1,6-bisphosphate <=> Glycerone phosphate + D-Glyceraldehyde 3-phosphate (R01068, EC 4.1.2.13). Catalysed by fructose-bisphosphate aldolase, class I: ALDOA (104025447), ALDOC (104025493), ALDOB (104025754).
(5) Glycerone phosphate <=> D-Glyceraldehyde 3-phosphate. D-Glyceraldehyde 3-phosphate <=> Glycerone phosphate (R01015, EC 5.3.1.1). Catalysed by triosephosphate isomerase (TIM): TPI1 (104031610).
(6) D-Glyceraldehyde 3-phosphate <=> 3-Phospho-D-glyceroyl phosphate. D-Glyceraldehyde 3-phosphate + Orthophosphate + NAD+ <=> 3-Phospho-D-glyceroyl phosphate + NADH + H+ (R01061, EC 1.2.1.12). Catalysed by glyceraldehyde 3-phosphate dehydrogenase (phosphorylating): GAPDH (104038096).
(7) 3-Phospho-D-glyceroyl phosphate <=> 3-Phospho-D-glycerate. ATP + 3-Phospho-D-glycerate <=> ADP + 3-Phospho-D-glyceroyl phosphate (R01512, EC 2.7.2.3). Catalysed by phosphoglycerate kinase: PGK1 (104038057).
(8) 3-Phospho-D-glycerate <=> 2-Phospho-D-glycerate. 2-Phospho-D-glycerate <=> 3-Phospho-D-glycerate (R01518, EC 5.4.2.11). Catalysed by 2,3-bisphosphoglycerate-dependent phosphoglycerate mutase: PGAM1 (104039053); bisphosphoglycerate/phosphoglycerate mutase: BPGM (104026196).
(9) 2-Phospho-D-glycerate <=> Phosphoenolpyruvate. 2-Phospho-D-glycerate <=> Phosphoenolpyruvate + H2O (R00658, EC 4.2.1.11). Catalysed by enolase 1/2/3: ENO1 (104025304), ENO2 (104027837); enolase 4: ENO4 (104034834).
(10) Phosphoenolpyruvate => Pyruvate. ATP + Pyruvate <=> ADP + Phosphoenolpyruvate (R00200, EC 2.7.1.40). Catalysed by pyruvate kinase: PKM (104038792).

## Gluconeogenesis, oxaloacetate => fructose-6P (module M00003, complete in this genome)
(1) Oxaloacetate => Phosphoenolpyruvate. GTP + Oxaloacetate <=> GDP + Phosphoenolpyruvate + CO2 (R00431, EC 4.1.1.32). Catalysed by phosphoenolpyruvate carboxykinase (GTP): PCK1 (104032917). Alternatively: ITP + Oxaloacetate <=> IDP + Phosphoenolpyruvate + CO2 (R00726, EC 4.1.1.32). Catalysed by phosphoenolpyruvate carboxykinase (GTP): PCK1.
(2) Phosphoenolpyruvate <=> 2-Phospho-D-glycerate. Reaction R00658 (ENO1, ENO2, ENO4), as in step 9 of module M00001.
(3) 2-Phospho-D-glycerate <=> 3-Phospho-D-glycerate. Reaction R01518 (PGAM1, BPGM), as in step 8 of module M00001.
(4) 3-Phospho-D-glycerate <=> 3-Phospho-D-glyceroyl phosphate. Reaction R01512 (PGK1), as in step 7 of module M00001.
(5) 3-Phospho-D-glyceroyl phosphate <=> D-Glyceraldehyde 3-phosphate. Reaction R01061 (GAPDH), as in step 6 of module M00001.
(6) D-Glyceraldehyde 3-phosphate <=> Glycerone phosphate. Reaction R01015 (TPI1), as in step 5 of module M00001.
(7) Glycerone phosphate + D-Glyceraldehyde 3-phosphate <=> D-Fructose 1,6-bisphosphate. Reaction R01068 (ALDOA, ALDOC, ALDOB), as in step 4 of module M00001.
(8) D-Fructose 1,6-bisphosphate => D-Fructose 6-phosphate. D-Fructose 1,6-bisphosphate + H2O <=> D-Fructose 6-phosphate + Orthophosphate (R00762, EC 3.1.3.11). Catalysed by fructose-1,6-bisphosphatase I: 104029939, 104036131.

## Pyruvate oxidation, pyruvate => acetyl-CoA (module M00307, complete in this genome)
(1) Pyruvate + Thiamin diphosphate => 2-(alpha-Hydroxyethyl)thiamine diphosphate. Pyruvate + Thiamin diphosphate <=> 2-(alpha-Hydroxyethyl)thiamine diphosphate + CO2 (R00014, EC 1.2.4.1). Catalysed by pyruvate dehydrogenase E1 component subunit alpha: PDHA1 (104038889); pyruvate dehydrogenase E1 component subunit beta: PDHB (104037054).
(2) 2-(alpha-Hydroxyethyl)thiamine diphosphate + Enzyme N6-(lipoyl)lysine <=> [Dihydrolipoyllysine-residue acetyltransferase] S-acetyldihydrolipoyllysine + Thiamin diphosphate (R03270, EC 1.2.4.1). Catalysed by pyruvate dehydrogenase E1 component subunit alpha: PDHA1; pyruvate dehydrogenase E1 component subunit beta: PDHB.
(3) [Dihydrolipoyllysine-residue acetyltransferase] S-acetyldihydrolipoyllysine <=> Acetyl-CoA + Enzyme N6-(dihydrolipoyl)lysine. Acetyl-CoA + Enzyme N6-(dihydrolipoyl)lysine <=> CoA + [Dihydrolipoyllysine-residue acetyltransferase] S-acetyldihydrolipoyllysine (R02569, EC 2.3.1.12). Catalysed by pyruvate dehydrogenase E2 component (dihydrolipoyllysine-residue acetyltransferase): DLAT (104035946).
Alternative to steps 1-3: Pyruvate => Acetyl-CoA. Pyruvate + CoA + NAD+ <=> Acetyl-CoA + CO2 + NADH + H+ (R00209, EC 1.2.1.104). Catalysed by pyruvate dehydrogenase E1 component subunit alpha: PDHA1; pyruvate dehydrogenase E1 component subunit beta: PDHB; dihydrolipoyl dehydrogenase: DLD (104029250); pyruvate dehydrogenase E2 component (dihydrolipoyllysine-residue acetyltransferase): DLAT.
(4) Enzyme N6-(dihydrolipoyl)lysine <=> Enzyme N6-(lipoyl)lysine. Enzyme N6-(dihydrolipoyl)lysine + NAD+ <=> Enzyme N6-(lipoyl)lysine + NADH + H+ (R07618, EC 1.8.1.4). Catalysed by dihydrolipoyl dehydrogenase: DLD.

## Further reactions
alpha-D-Glucose <=> beta-D-Glucose (R01602, EC 5.1.3.3). Catalysed by aldose 1-epimerase: GALM (104024031).
beta-D-Glucose => beta-D-Glucose 6-phosphate. ATP + beta-D-Glucose <=> ADP + beta-D-Glucose 6-phosphate (R01600, EC 2.7.1.1). Catalysed by hexokinase: HK2, HK1, HKDC1.
beta-D-Glucose <=> beta-D-Glucose 6-phosphate. beta-D-Glucose + ADP <=> beta-D-Glucose 6-phosphate + AMP (R09086, EC 2.7.1.147). Catalysed by ADP-dependent glucokinase: ADPGK.
alpha-D-Glucose 6-phosphate => alpha-D-Glucose. alpha-D-Glucose 6-phosphate + H2O <=> alpha-D-Glucose + Orthophosphate (R01788, EC 3.1.3.9). Catalysed by glucose-6-phosphatase: 104027975.
alpha-D-Glucose 6-phosphate <=> beta-D-Glucose 6-phosphate (R02739, EC 5.3.1.9). Catalysed by glucose-6-phosphate isomerase: GPI.
alpha-D-Glucose 6-phosphate <=> beta-D-Fructose 6-phosphate (R02740, EC 5.3.1.9). Catalysed by glucose-6-phosphate isomerase: GPI.
3-Phospho-D-glyceroyl phosphate <=> 2,3-Bisphospho-D-glycerate (R01662, EC 5.4.2.4). Catalysed by bisphosphoglycerate/phosphoglycerate mutase: BPGM.
2,3-Bisphospho-D-glycerate <=> 3-Phospho-D-glycerate. 2,3-Bisphospho-D-glycerate + Protein histidine <=> 3-Phospho-D-glycerate + Protein N(tau)-phospho-L-histidine (R01516, EC 5.4.2.11). Catalysed by bisphosphoglycerate/phosphoglycerate mutase: BPGM.
2,3-Bisphospho-D-glycerate => 2-Phospho-D-glycerate. 2,3-Bisphospho-D-glycerate + H2O <=> 2-Phospho-D-glycerate + Orthophosphate (R09532, EC 3.1.3.80). Catalysed by multiple inositol-polyphosphate phosphatase / 2,3-bisphosphoglycerate 3-phosphatase: MINPP1 (104033387).
Acetate => Acetyl-CoA. ATP + Acetate + CoA <=> AMP + Diphosphate + Acetyl-CoA (R00235, EC 6.2.1.1). Catalysed by acetyl-CoA synthetase: ACSS1 (104030380), 104033602, ACSS2 (104036691).
Acetaldehyde <=> Acetate. Acetaldehyde + NAD+ + H2O <=> Acetate + NADH + H+ (R00710, EC 1.2.1.3). Catalysed by aldehyde dehydrogenase (NAD+): ALDH2 (104024762), 104029134; aldehyde dehydrogenase family 9 member A1: ALDH9A1 (104033069); aldehyde dehydrogenase family 7 member A1: ALDH7A1 (104024630).
Acetaldehyde <=> Acetate. Acetaldehyde + NADP+ + H2O <=> Acetate + NADPH + H+ (R00711, EC 1.2.1.5). Catalysed by aldehyde dehydrogenase (NAD(P)+): 104035968.
(S)-Lactate <=> Pyruvate. (S)-Lactate + NAD+ <=> Pyruvate + NADH + H+ (R00703, EC 1.1.1.27). Catalysed by L-lactate dehydrogenase: LDHA (104030416), LDHB (104036091).
Ethanol <=> Acetaldehyde. Ethanol + NADP+ <=> Acetaldehyde + NADPH + H+ (R00746, EC 1.1.1.2). Catalysed by alcohol dehydrogenase (NADP+): AKR1A1 (104035690).
Ethanol <=> Acetaldehyde. Ethanol + NAD+ <=> Acetaldehyde + NADH + H+ (R00754, EC 1.1.1.1). Catalysed by S-(hydroxymethyl)glutathione dehydrogenase / alcohol dehydrogenase: 104030471; alcohol dehydrogenase 1/7: 104024090, 104025147.
D-Glucose 1-phosphate <=> alpha-D-Glucose 6-phosphate (R00959, EC 5.4.2.2). Catalysed by phosphoglucomutase: PGM1 (104036275); phosphoglucomutase / phosphopentomutase: PGM2 (104024962).

## Modules complete in this genome
Glycolysis, core module involving three-carbon compounds (M00002)
Gluconeogenesis, oxaloacetate => fructose-6P (M00003)
Glycolysis (Embden-Meyerhof pathway), glucose => pyruvate (M00001)
Pyruvate oxidation, pyruvate => acetyl-CoA (M00307)
